Hydrogen sulfide biosynthesis in Micromonospora wenchangensis

Class: Sulfur metabolism. Proteins placed by automatic annotation (unreviewed entries).

Sub-pathway: sulfite from sulfate
Step 1 of 3: sulfate adenylyltransferase (EC 2.7.7.4). Genes: cysN (B5D80_31030, A0A246RA75), cysN (B5D80_11865, A0A246RMX7)
  sulfate + ATP + H(+) = adenosine 5'-phosphosulfate + diphosphate [RHEA:18133]
